Cell Envelope Biosynthesis in Photobacterium ganghwense DSM 22954
Subsystem of EMBL GEMs Photobacterium ganghwense DSM 22954, a genome-scale metabolic model of Photobacterium ganghwense DSM 22954. It holds 113 reactions and 47 genes.
The model file names no subsystems; reactions are grouped by the subsystem or pathway that their identifiers have in BiGG, VMH, KEGG or MetaCyc, so a group may be only a fragment of its pathway.

- Acetoacetyl-ACP + H+ + NADPH <-> (3R)-3-Hydroxyacyl-[acyl-carrier protein] + NADP+ in the cytosol. 3-oxoacyl-[acyl-carrier-protein] reductase (n-C4:0) (EC 1.1.1.100), encoded by WP_047883399.1 or WP_047885790.1 or WP_047885903.1.
- (3R)-3-Hydroxyacyl-[acyl-carrier protein] -> But-2-enoyl-[acyl-carrier protein] + H2O in the cytosol. 3-hydroxyacyl-[acyl-carrier-protein] dehydratase (n-C4:0) (EC 4.2.1.58), encoded by WP_047883171.1 or WP_047886715.1.
- But-2-enoyl-[acyl-carrier protein] + H+ + NADH -> Butyryl-ACP (n-C4:0ACP) + NAD+ in the cytosol. Enoyl-[acyl-carrier-protein] reductase (NADH) (n-C4:0) (EC 2.3.1.-), no gene assigned.
- Butyryl-ACP (n-C4:0ACP) + H+ + Malonyl-[acyl-carrier protein] -> 3-Oxohexanoyl-[acyl-carrier protein] + Acyl carrier protein + CO2 in the cytosol. 3-oxoacyl-[acyl-carrier-protein] synthase (n-C6:0) (EC 2.3.1.86), encoded by WP_047883401.1 or WP_047883770.1 or WP_047885049.1 or WP_047885535.1.
- 3-Oxohexanoyl-[acyl-carrier protein] + H+ + NADPH <-> (R)-3-Hydroxyhexanoyl-[acyl-carrier protein] + NADP+ in the cytosol. 3-oxoacyl-[acyl-carrier-protein] reductase (n-C6:0) (EC 2.3.1.86), encoded by WP_047883399.1 or WP_047885790.1 or WP_047885903.1.
- (R)-3-Hydroxyhexanoyl-[acyl-carrier protein] -> H2O + Trans-Hex-2-enoyl-[acyl-carrier protein] in the cytosol. 3-hydroxyacyl-[acyl-carrier-protein] dehydratase (n-C6:0) (EC 4.2.1.59), encoded by WP_047883171.1 or WP_047886715.1.
- H+ + NADPH + Trans-Hex-2-enoyl-[acyl-carrier protein] -> Hexanoyl-ACP (n-C6:0ACP) + NADP+ in the cytosol. Enoyl-[acyl-carrier-protein] reductase (NADPH) (n-C6:0) (EC 2.3.1.86), no gene assigned.
- H+ + Hexanoyl-ACP (n-C6:0ACP) + Malonyl-[acyl-carrier protein] -> 3-Oxooctanoyl-[acyl-carrier protein] + Acyl carrier protein + CO2 in the cytosol. 3-oxoacyl-[acyl-carrier-protein] synthase (n-C8:0) (EC 2.3.1.86), encoded by WP_047883401.1 or WP_047883770.1 or WP_047885049.1 or WP_047885535.1.
- 3-Oxooctanoyl-[acyl-carrier protein] + H+ + NADPH <-> (R)-3-Hydroxyoctanoyl-[acyl-carrier protein] + NADP+ in the cytosol. 3-oxoacyl-[acyl-carrier-protein] reductase (n-C8:0) (EC 2.3.1.86), encoded by WP_047883399.1 or WP_047885790.1 or WP_047885903.1.
- (R)-3-Hydroxyoctanoyl-[acyl-carrier protein] -> H2O + Trans-Oct-2-enoyl-[acyl-carrier protein] in the cytosol. 3-hydroxyacyl-[acyl-carrier-protein] dehydratase (n-C8:0) (EC 4.2.1.59), encoded by WP_047883171.1 or WP_047886715.1.
- H+ + NADH + Trans-Oct-2-enoyl-[acyl-carrier protein] -> NAD+ + Octanoyl-ACP (n-C8:0ACP) in the cytosol. Enoyl-[acyl-carrier-protein] reductase (NADH) (n-C8:0) (EC 2.3.1.-), no gene assigned.
- H+ + Malonyl-[acyl-carrier protein] + Octanoyl-ACP (n-C8:0ACP) -> 3-Oxodecanoyl-[acyl-carrier protein] + Acyl carrier protein + CO2 in the cytosol. 3-oxoacyl-[acyl-carrier-protein] synthase (n-C10:0) (EC 2.3.1.86), encoded by WP_047883401.1 or WP_047883770.1 or WP_047885049.1 or WP_047885535.1.
- 3-Oxodecanoyl-[acyl-carrier protein] + H+ + NADPH <-> (R)-3-Hydroxydecanoyl-[acyl-carrier protein] + NADP+ in the cytosol. 3-oxoacyl-[acyl-carrier-protein] reductase (n-C10:0) (EC 2.3.1.86), encoded by WP_047883399.1 or WP_047885790.1 or WP_047885903.1.
- (R)-3-Hydroxydecanoyl-[acyl-carrier protein] -> H2O + Trans-Dec-2-enoyl-[acyl-carrier protein] in the cytosol. 3-hydroxyacyl-[acyl-carrier-protein] dehydratase (n-C10:0) (EC 4.2.1.59), encoded by WP_047883171.1 or WP_047886715.1.
- Trans-Dec-2-enoyl-[acyl-carrier protein] <-> Cis-dec-3-enoyl-[acyl-carrier protein] (n-C10:1) in the cytosol. Trans-2-decenoyl-ACP isomerase, encoded by WP_047886715.1.
- Cis-dec-3-enoyl-[acyl-carrier protein] (n-C10:1) + H+ + Malonyl-[acyl-carrier protein] -> 3-oxo-cis-dodec-5-enoyl-[acyl-carrier protein] + Acyl carrier protein + CO2 in the cytosol. 3-oxoacyl-[acyl-carrier-protein] synthase (n-C12:1) (EC 2.3.1.41), encoded by WP_047883770.1 or WP_047885049.1 or WP_047885535.1.
- 3-oxo-cis-dodec-5-enoyl-[acyl-carrier protein] + H+ + NADPH -> (R)-3-hydroxy-cis-dodec-5-enoyl-[acyl-carrier protein] + NADP+ in the cytosol. 3-oxoacyl-[acyl-carrier-protein] reductase (n-C12:1) (EC 1.1.1.100), encoded by WP_047883399.1 or WP_047885790.1 or WP_047885903.1.
- (R)-3-hydroxy-cis-dodec-5-enoyl-[acyl-carrier protein] -> H2O + Trans-3-cis-5-dodecenoyl-[acyl-carrier protein] in the cytosol. 3-hydroxyacyl-[acyl-carrier-protein] dehydratase (n-C12:1) (EC 4.2.1.61), encoded by WP_047883171.1 or WP_047886715.1.
- H+ + NADH + Trans-3-cis-5-dodecenoyl-[acyl-carrier protein] -> Cis-dodec-5-enoyl-[acyl-carrier protein] (n-C12:1) + NAD+ in the cytosol. Enoyl-[acyl-carrier-protein] reductase (NADH) (n-C12:1) (EC 1.3.1.9), no gene assigned.
- Cis-dodec-5-enoyl-[acyl-carrier protein] (n-C12:1) + H+ + Malonyl-[acyl-carrier protein] -> 3-oxo-cis-myristol-7-eoyl-[acyl-carrier protein] + Acyl carrier protein + CO2 in the cytosol. 3-oxoacyl-[acyl-carrier-protein] synthase (n-C14:1) (EC 2.3.1.41), encoded by WP_047883770.1 or WP_047885049.1 or WP_047885535.1.
- 3-oxo-cis-myristol-7-eoyl-[acyl-carrier protein] + H+ + NADPH -> (R)-3-hydroxy-cis-myristol-7-eoyl-[acyl-carrier protein] + NADP+ in the cytosol. 3-oxoacyl-[acyl-carrier-protein] reductase (n-C14:1) (EC 1.1.1.100), encoded by WP_047883399.1 or WP_047885790.1 or WP_047885903.1.
- (R)-3-hydroxy-cis-myristol-7-eoyl-[acyl-carrier protein] -> H2O + Trans-3-cis-7-myristoleoyl-[acyl-carrier protein] in the cytosol. 3-hydroxyacyl-[acyl-carrier-protein] dehydratase (n-C14:1) (EC 4.2.1.61), encoded by WP_047883171.1 or WP_047886715.1.
- H+ + NADH + Trans-3-cis-7-myristoleoyl-[acyl-carrier protein] -> NAD+ + Cis-tetradec-7-enoyl-[acyl-carrier protein] (n-C14:1) in the cytosol. Enoyl-[acyl-carrier-protein] reductase (NADH) (n-C14:1) (EC 1.3.1.9), no gene assigned.
- H+ + Malonyl-[acyl-carrier protein] + Cis-tetradec-7-enoyl-[acyl-carrier protein] (n-C14:1) -> 3-oxo-cis-palm-9-eoyl-[acyl-carrier protein] + Acyl carrier protein + CO2 in the cytosol. 3-oxoacyl-[acyl-carrier-protein] synthase (n-C16:1) (EC 2.3.1.41), encoded by WP_047883770.1 or WP_047885049.1 or WP_047885535.1.
- 3-oxo-cis-palm-9-eoyl-[acyl-carrier protein] + H+ + NADPH -> (R)-3-hydroxy-cis-palm-9-eoyl-[acyl-carrier protein] + NADP+ in the cytosol. 3-oxoacyl-[acyl-carrier-protein] reductase (n-C16:1) (EC 1.1.1.100), encoded by WP_047883399.1 or WP_047885790.1 or WP_047885903.1.
- (R)-3-hydroxy-cis-palm-9-eoyl-[acyl-carrier protein] -> H2O + Trans-3-cis-9-palmitoleoyl-[acyl-carrier protein] in the cytosol. 3-hydroxyacyl-[acyl-carrier-protein] dehydratase (n-C16:1) (EC 4.2.1.61), encoded by WP_047883171.1 or WP_047886715.1.
- H+ + NADH + Trans-3-cis-9-palmitoleoyl-[acyl-carrier protein] -> Cis-hexadec-9-enoyl-[acyl-carrier protein] (n-C16:1) + NAD+ in the cytosol. Enoyl-[acyl-carrier-protein] reductase (NADH) (n-C16:1) (EC 1.3.1.9), no gene assigned.
- H+ + Cis-hexadec-9-enoyl-[acyl-carrier protein] (n-C16:1) + Malonyl-[acyl-carrier protein] -> 3-oxo-cis-vacc-11-enoyl-[acyl-carrier protein] + Acyl carrier protein + CO2 in the cytosol. 3-oxoacyl-[acyl-carrier-protein] synthase (n-C18:1) (EC 2.3.1.179), encoded by WP_047883401.1 or WP_047883770.1 or WP_047885049.1 or WP_047885535.1.
- 3-oxo-cis-vacc-11-enoyl-[acyl-carrier protein] + H+ + NADPH -> (R)-3-hydroxy-cis-vacc-11-enoyl-[acyl-carrier protein] + NADP+ in the cytosol. 3-oxoacyl-[acyl-carrier-protein] reductase (n-C18:1) (EC 1.1.1.100), encoded by WP_047883399.1 or WP_047885790.1 or WP_047885903.1.
- (R)-3-hydroxy-cis-vacc-11-enoyl-[acyl-carrier protein] -> H2O + Trans-3-cis-11-vacceoyl-[acyl-carrier protein] in the cytosol. 3-hydroxyacyl-[acyl-carrier-protein] dehydratase (n-C18:1) (EC 4.2.1.61), encoded by WP_047883171.1 or WP_047886715.1.
- H+ + NADH + Trans-3-cis-11-vacceoyl-[acyl-carrier protein] -> NAD+ + Cis-octadec-11-enoyl-[acyl-carrier protein] (n-C18:1) in the cytosol. Enoyl-[acyl-carrier-protein] reductase (NADH) (n-C18:1) (EC 1.3.1.9), no gene assigned.
- Acyl carrier protein + ATP + Tetradecanoate (n-C14:0) -> AMP + Myristoyl-ACP (n-C14:0ACP) + Diphosphate in the cytosol. Acyl-[acyl-carrier-protein] synthetase (n-C14:0) (EC 6.2.1.20), encoded by WP_047887573.1.
- H+ + Malonyl-[acyl-carrier protein] + Myristoyl-ACP (n-C14:0ACP) -> 3-Oxohexadecanoyl-[acyl-carrier protein] + Acyl carrier protein + CO2 in the cytosol. 3-oxoacyl-[acyl-carrier-protein] synthase (n-C16:0) (EC 2.3.1.86), encoded by WP_047883401.1 or WP_047883770.1 or WP_047885049.1 or WP_047885535.1.
- 3-Oxohexadecanoyl-[acyl-carrier protein] + H+ + NADPH <-> R-3-hydroxypalmitoyl-[acyl-carrier protein] + NADP+ in the cytosol. 3-oxoacyl-[acyl-carrier-protein] reductase (n-C16:0) (EC 2.3.1.86), encoded by WP_047883399.1 or WP_047885790.1 or WP_047885903.1.
- R-3-hydroxypalmitoyl-[acyl-carrier protein] -> H2O + Trans-Hexadec-2-enoyl-[acyl-carrier protein] in the cytosol. 3-hydroxyacyl-[acyl-carrier-protein] dehydratase (n-C16:0) (EC 4.2.1.59), encoded by WP_047883171.1 or WP_047886715.1.
- H+ + NADH + Trans-Hexadec-2-enoyl-[acyl-carrier protein] -> NAD+ + Palmitoyl-ACP (n-C16:0ACP) in the cytosol. Enoyl-[acyl-carrier-protein] reductase (NADH) (n-C16:0) (EC 1.3.1.9), no gene assigned.
- H+ + Malonyl-[acyl-carrier protein] + Palmitoyl-ACP (n-C16:0ACP) -> 3-Oxooctadecanoyl-[acyl-carrier protein] + Acyl carrier protein + CO2 in the cytosol. 3-oxoacyl-[acyl-carrier-protein] synthase (n-C18:0) (EC 2.3.1.41), encoded by WP_047883401.1 or WP_047883770.1 or WP_047885049.1 or WP_047885535.1.
- 3-Oxooctadecanoyl-[acyl-carrier protein] + H+ + NADPH <-> (R)-3-Hydroxyoctadecanoyl-[acyl-carrier protein] + NADP+ in the cytosol. 3-oxoacyl-[acyl-carrier-protein] reductase (n-C18:0) (EC 1.1.1.100), encoded by WP_047883399.1 or WP_047885790.1 or WP_047885903.1.
- (R)-3-Hydroxyoctadecanoyl-[acyl-carrier protein] -> H2O + Trans-octadec-2-enoyl-[acyl-carrier protein] in the cytosol. 3-hydroxyacyl-[acyl-carrier-protein] dehydratase (n-C18:0) (EC 4.2.1.61), encoded by WP_047883171.1 or WP_047886715.1.
- H+ + NADH + Trans-octadec-2-enoyl-[acyl-carrier protein] -> NAD+ + Octadecanoyl-ACP (n-C18:0ACP) in the cytosol. Enoyl-[acyl-carrier-protein] reductase (NADH) (n-C18:0) (EC 1.3.1.9), no gene assigned.
- Acyl carrier protein + ATP + Tetradecenoate (n-C14:1) -> AMP + Diphosphate + Cis-tetradec-7-enoyl-[acyl-carrier protein] (n-C14:1) in the cytosol. Acyl-[acyl-carrier-protein] synthetase  (n-C14:1) (EC 6.2.1.20), encoded by WP_047887573.1.
- H2O + Cis-tetradec-7-enoyl-[acyl-carrier protein] (n-C14:1) -> Acyl carrier protein + H+ + Tetradecenoate (n-C14:1) in the cytosol. Fatty-acyl-ACP hydrolase (EC 3.1.2.14), encoded by WP_047886584.1.
- Acyl carrier protein + ATP + Hexadecanoate (n-C16:0) -> AMP + Palmitoyl-ACP (n-C16:0ACP) + Diphosphate in the cytosol. Acyl-[acyl-carrier-protein] synthetase  (n-C16:0) (EC 6.2.1.20), encoded by WP_047887573.1.
- H2O + Palmitoyl-ACP (n-C16:0ACP) -> Acyl carrier protein + H+ + Hexadecanoate (n-C16:0) in the cytosol. Fatty-acyl-ACP hydrolase (EC 3.1.2.14), encoded by WP_047886584.1.
- Acyl carrier protein + ATP + Hexadecenoate (n-C16:1) -> AMP + Cis-hexadec-9-enoyl-[acyl-carrier protein] (n-C16:1) + Diphosphate in the cytosol. Acyl-[acyl-carrier-protein] synthetase  (n-C16:1), encoded by WP_047887573.1.
- H2O + Cis-hexadec-9-enoyl-[acyl-carrier protein] (n-C16:1) -> Acyl carrier protein + H+ + Hexadecenoate (n-C16:1) in the cytosol. Fatty-acyl-ACP hydrolase (EC 3.1.2.14), encoded by WP_047886584.1.
- Acyl carrier protein + ATP + Octadecenoate (n-C18:1) -> AMP + Cis-octadec-11-enoyl-[acyl-carrier protein] (n-C18:1) + Diphosphate in the cytosol. Acyl-[acyl-carrier-protein] synthetase  (n-C18:1), encoded by WP_047887573.1.
- Acyl carrier protein + ATP + Octadecanoate (n-C18:0) -> AMP + Octadecanoyl-ACP (n-C18:0ACP) + Diphosphate in the cytosol. Acyl-[acyl-carrier-protein] synthetase  (n-C18:0) (EC 6.2.1.20), encoded by WP_047887573.1.
- Acyl carrier protein + ATP + Dodecanoate (n-C12:0) -> AMP + Dodecanoyl-ACP (n-C12:0ACP) + Diphosphate in the cytosol. Acyl-[acyl-carrier-protein] synthetase  (n-C12:0) (EC 6.2.1.), encoded by WP_047887573.1.
- Dodecanoyl-ACP (n-C12:0ACP) + H+ + Malonyl-[acyl-carrier protein] -> 3-Oxotetradecanoyl-[acyl-carrier protein] + Acyl carrier protein + CO2 in the cytosol. 3-oxoacyl-[acyl-carrier-protein] synthase (n-C14:0) (EC 2.3.1.86), encoded by WP_047883401.1 or WP_047883770.1 or WP_047885049.1 or WP_047885535.1.
- 3-Oxotetradecanoyl-[acyl-carrier protein] + H+ + NADPH <-> (R)-3-Hydroxytetradecanoyl-[acyl-carrier protein] + NADP+ in the cytosol. 3-oxoacyl-[acyl-carrier-protein] reductase (n-C14:0) (EC 2.3.1.86), encoded by WP_047883399.1 or WP_047885790.1 or WP_047885903.1.
- (R)-3-Hydroxytetradecanoyl-[acyl-carrier protein] -> H2O + Trans-Tetradec-2-enoyl-[acyl-carrier protein] in the cytosol. 3-hydroxyacyl-[acyl-carrier-protein] dehydratase (n-C14:0) (EC 4.2.1.59), encoded by WP_047883171.1 or WP_047886715.1.
- H+ + NADH + Trans-Tetradec-2-enoyl-[acyl-carrier protein] -> Myristoyl-ACP (n-C14:0ACP) + NAD+ in the cytosol. Enoyl-[acyl-carrier-protein] reductase (NADH) (n-C14:0) (EC 2.3.1.-), no gene assigned.
- H2O + Myristoyl-ACP (n-C14:0ACP) -> Acyl carrier protein + H+ + Tetradecanoate (n-C14:0) in the cytosol. Fatty-acyl-ACP hydrolase (EC 3.1.2.14), encoded by WP_047886584.1.
- Acyl carrier protein + ATP + Decanoate (n-C10:0) -> AMP + Decanoyl-ACP (n-C10:0ACP) + Diphosphate in the cytosol. Acyl-[acyl-carrier-protein] synthetase  (n-C10:0) (EC 6.2.1.20), encoded by WP_047887573.1.
- Decanoyl-ACP (n-C10:0ACP) + H+ + Malonyl-[acyl-carrier protein] -> 3-Oxododecanoyl-[acyl-carrier protein] + Acyl carrier protein + CO2 in the cytosol. 3-oxoacyl-[acyl-carrier-protein] synthase (n-C12:0) (EC 2.3.1.86), encoded by WP_047883401.1 or WP_047883770.1 or WP_047885049.1 or WP_047885535.1.
- 3-Oxododecanoyl-[acyl-carrier protein] + H+ + NADPH <-> (R)-3-Hydroxydodecanoyl-[acyl-carrier protein] + NADP+ in the cytosol. 3-oxoacyl-[acyl-carrier-protein] reductase (n-C12:0) (EC 2.3.1.86), encoded by WP_047883399.1 or WP_047885790.1 or WP_047885903.1.
- (R)-3-Hydroxydodecanoyl-[acyl-carrier protein] -> H2O + Trans-Dodec-2-enoyl-[acyl-carrier protein] in the cytosol. 3-hydroxyacyl-[acyl-carrier-protein] dehydratase (n-C12:0) (EC 4.2.1.59), encoded by WP_047883171.1 or WP_047886715.1.
- H+ + NADH + Trans-Dodec-2-enoyl-[acyl-carrier protein] -> Dodecanoyl-ACP (n-C12:0ACP) + NAD+ in the cytosol. Enoyl-[acyl-carrier-protein] reductase (NADH) (n-C12:0) (EC 2.3.1.-), no gene assigned.
- Dodecanoyl-ACP (n-C12:0ACP) + H2O -> Acyl carrier protein + Dodecanoate (n-C12:0) + H+ in the cytosol. Fatty-acyl-ACP hydrolase (EC 3.1.2.21), encoded by WP_047886584.1.
- Acyl carrier protein + ATP + Octanoate (n-C8:0) -> AMP + Octanoyl-ACP (n-C8:0ACP) + Diphosphate in the cytosol. Acyl-[acyl-carrier-protein] synthetase  (n-C8:0) (EC 6.2.1.), encoded by WP_047887573.1.
- H2O + Octanoyl-ACP (n-C8:0ACP) -> Acyl carrier protein + H+ + Octanoate (n-C8:0) in the cytosol. Fatty-acyl-ACP hydrolase (EC 3.1.2.21), encoded by WP_047886584.1.
- Decanoyl-ACP (n-C10:0ACP) + H2O -> Acyl carrier protein + Decanoate (n-C10:0) + H+ in the cytosol. Fatty-acyl-ACP hydrolase (EC 3.1.2.21), encoded by WP_047886584.1.
- 2 D-Alanine + ATP <-> ADP + D-Alanyl-D-alanine + H+ + Phosphate in the cytosol. D-alanine-D-alanine ligase (reversible) (EC 6.3.2.4), encoded by WP_047885749.1 or WP_047887605.1.
- D-Alanyl-D-alanine + ATP + UDP-N-acetylmuramoyl-L-alanyl-D-gamma-glutamyl-meso-2,6-diaminopimelate -> ADP + H+ + Phosphate + UDP-N-acetylmuramoyl-L-alanyl-D-glutamyl-meso-2,6-diaminopimeloyl-D-alanyl-D-alanine in the cytosol. UDP-N-acetylmuramoyl-L-alanyl-D-glutamyl-meso-2,6-diaminopimeloyl-D-alanyl-D-alanine synthetase (EC 6.3.2.10), encoded by WP_047886959.1.
- Undecaprenyl phosphate + UDP-N-acetylmuramoyl-L-alanyl-D-glutamyl-meso-2,6-diaminopimeloyl-D-alanyl-D-alanine -> Undecaprenyl-diphospho-N-acetylmuramoyl-L-alanyl-D-glutamyl-meso-2,6-diaminopimeloyl-D-alanyl-D-alanine + UMP in the cytosol. Phospho-N-acetylmuramoyl-pentapeptide-transferase (meso-2,6-diaminopimelate) (EC 2.7.8.13), encoded by WP_047886958.1.
- UDP-N-acetyl-D-glucosamine + Undecaprenyl-diphospho-N-acetylmuramoyl-L-alanyl-D-glutamyl-meso-2,6-diaminopimeloyl-D-alanyl-D-alanine -> H+ + Undecaprenyl-diphospho-N-acetylmuramoyl-(N-acetylglucosamine)-L-ala-D-glu-meso-2,6-diaminopimeloyl-D-ala-D-ala + UDP in the cytosol. UDP-N-acetylglucosamine-N-acetylmuramyl-(pentapeptide)pyrophosphoryl-undecaprenol N-acetylglucosamine transferase (EC 2.4.1.227), encoded by WP_047886955.1.
- Ethanolamine -> Acetaldehyde + Ammonium in the cytosol. Ethanolamine ammonia-lyase (EC 4.3.1.7), no gene assigned.
- ATP [cytosol] + CoA [cytosol] + Decanoate (n-C10:0) [periplasm] + H+ [periplasm] -> AMP [cytosol] + Decanoyl-CoA (n-C10:0CoA) [cytosol] + H+ [cytosol] + Diphosphate [cytosol]. Fatty-acid-CoA ligase (decanoate transport via vectoral Co-A coupling), encoded by WP_047883241.1 or WP_047883753.1 or WP_047885018.1 or WP_053061816.1 or WP_084712536.1.
- Decanoyl-CoA (n-C10:0CoA) + H2O -> CoA + Decanoate (n-C10:0) + H+ in the cytosol. Fatty-acid-CoA thioesterase (decanoate) (EC 3.1.2.2), encoded by WP_047887354.1.
- ATP [cytosol] + CoA [cytosol] + Dodecanoate (n-C12:0) [periplasm] + H+ [periplasm] -> AMP [cytosol] + Dodecanoyl-CoA (n-C12:0CoA) [cytosol] + H+ [cytosol] + Diphosphate [cytosol]. Fatty-acid-CoA ligase (dodecanoate transport via vectoral Co-A coupling), encoded by WP_047883241.1 or WP_047883753.1 or WP_047885018.1 or WP_053061816.1 or WP_084712536.1.
- Dodecanoyl-CoA (n-C12:0CoA) + H2O -> CoA + Dodecanoate (n-C12:0) + H+ in the cytosol. Fatty-acid-CoA thioesterase (dodecanoate) (EC 3.1.2.2), encoded by WP_047887354.1.
- ATP [cytosol] + CoA [cytosol] + H+ [periplasm] + Tetradecanoate (n-C14:0) [periplasm] -> AMP [cytosol] + H+ [cytosol] + Diphosphate [cytosol] + Tetradecanoyl-CoA (n-C14:0CoA) [cytosol]. Fatty-acid-CoA ligase (tetradecanoate transport via vectoral Co-A coupling), encoded by WP_047883241.1 or WP_047883753.1 or WP_047885018.1 or WP_053061816.1 or WP_084712536.1.
- H2O + Tetradecanoyl-CoA (n-C14:0CoA) -> CoA + H+ + Tetradecanoate (n-C14:0) in the cytosol. Fatty-acid-CoA thioesterase (tetradecanoate) (EC 3.1.2.2), encoded by WP_047885933.1 or WP_047887354.1.
- ATP [cytosol] + CoA [cytosol] + H+ [periplasm] + Tetradecenoate (n-C14:1) [periplasm] -> AMP [cytosol] + H+ [cytosol] + Diphosphate [cytosol] + Tetradecenoyl-CoA (n-C14:1CoA) [cytosol]. Fatty-acid-CoA ligase (tetradecenoate transport via vectoral Co-A coupling), encoded by WP_047883241.1 or WP_047883753.1 or WP_047885018.1 or WP_053061816.1.
- H2O + Tetradecenoyl-CoA (n-C14:1CoA) -> CoA + H+ + Tetradecenoate (n-C14:1) in the cytosol. Fatty-acid-CoA thioesterase (tetradecenoate), encoded by WP_047887354.1.
- ATP [cytosol] + CoA [cytosol] + H+ [periplasm] + Hexadecanoate (n-C16:0) [periplasm] -> AMP [cytosol] + H+ [cytosol] + Palmitoyl-CoA (n-C16:0CoA) [cytosol] + Diphosphate [cytosol]. Fatty-acid-CoA ligase (hexadecanoate transport via vectoral Co-A coupling), encoded by WP_047883241.1 or WP_047883753.1 or WP_047885018.1 or WP_053061816.1 or WP_084712536.1.
- H2O + Palmitoyl-CoA (n-C16:0CoA) -> CoA + H+ + Hexadecanoate (n-C16:0) in the cytosol. Fatty-acid-CoA thioesterase (hexadecanoate) (EC 3.1.2.22), encoded by WP_047885933.1 or WP_047887354.1.
- ATP [cytosol] + CoA [cytosol] + H+ [periplasm] + Hexadecenoate (n-C16:1) [periplasm] -> AMP [cytosol] + H+ [cytosol] + Hexadecenoyl-CoA (n-C16:1CoA) [cytosol] + Diphosphate [cytosol]. Fatty-acid-CoA ligase (hexadecenoate transport via vectoral Co-A coupling), encoded by WP_047883241.1 or WP_047883753.1 or WP_047885018.1 or WP_053061816.1.
- H2O + Hexadecenoyl-CoA (n-C16:1CoA) -> CoA + H+ + Hexadecenoate (n-C16:1) in the cytosol. Fatty-acid-CoA thioesterase (hexadecenoate), encoded by WP_047885933.1 or WP_047887354.1.
- ATP [cytosol] + CoA [cytosol] + H+ [periplasm] + Octadecanoate (n-C18:0) [periplasm] -> AMP [cytosol] + H+ [cytosol] + Diphosphate [cytosol] + Stearoyl-CoA (n-C18:0CoA) [cytosol]. Fatty-acid-CoA ligase (octadecanoate transport via vectoral Co-A coupling), encoded by WP_047883241.1 or WP_047883753.1 or WP_047885018.1 or WP_053061816.1.
- H2O + Stearoyl-CoA (n-C18:0CoA) -> CoA + H+ + Octadecanoate (n-C18:0) in the cytosol. Fatty-acid-CoA thioesterase (octadecanoate) (EC 3.1.2.2), encoded by WP_047887354.1.
- ATP [cytosol] + CoA [cytosol] + H+ [periplasm] + Octadecenoate (n-C18:1) [periplasm] -> AMP [cytosol] + H+ [cytosol] + Octadecenoyl-CoA (n-C18:1CoA) [cytosol] + Diphosphate [cytosol]. Fatty-acid-CoA ligase (octadecenoate transport via vectoral Co-A coupling), encoded by WP_047883241.1 or WP_047883753.1 or WP_047885018.1 or WP_053061816.1.
- H2O + Octadecenoyl-CoA (n-C18:1CoA) -> CoA + H+ + Octadecenoate (n-C18:1) in the cytosol. Fatty-acid-CoA thioesterase (octadecenoate), encoded by WP_047887354.1.
- ATP [cytosol] + CoA [cytosol] + H+ [periplasm] + Hexanoate (n-C6:0) [periplasm] -> AMP [cytosol] + H+ [cytosol] + Hexanoyl-CoA (n-C6:0CoA) [cytosol] + Diphosphate [cytosol]. Fatty-acid-CoA ligase (hexanoate transport via vectoral Co-A coupling), encoded by WP_047883241.1 or WP_047883753.1 or WP_047885018.1 or WP_053061816.1 or WP_084712536.1.
- H2O + Hexanoyl-CoA (n-C6:0CoA) -> CoA + H+ + Hexanoate (n-C6:0) in the cytosol. Fatty-acid-CoA thioesterase (hexanoate), encoded by WP_047887354.1.
- ATP [cytosol] + CoA [cytosol] + H+ [periplasm] + Octanoate (n-C8:0) [periplasm] -> AMP [cytosol] + H+ [cytosol] + Octanoyl-CoA (n-C8:0CoA) [cytosol] + Diphosphate [cytosol]. Fatty-acid-CoA ligase (octanoate transport via vectoral Co-A coupling), encoded by WP_047883241.1 or WP_047883753.1 or WP_047885018.1 or WP_053061816.1 or WP_084712536.1.
- H2O + Octanoyl-CoA (n-C8:0CoA) -> CoA + H+ + Octanoate (n-C8:0) in the cytosol. Fatty-acid-CoA thioesterase (octanoate), encoded by WP_047887354.1.
- Acetyl-CoA + D-Glucosamine 1-phosphate -> N-Acetyl-D-glucosamine 1-phosphate + CoA + H+ in the cytosol. Glucosamine-1-phosphate N-acetyltransferase (EC 2.3.1.157), encoded by WP_047887490.1.
- N-Acetyl-D-glucosamine 1-phosphate + H+ + UTP -> Diphosphate + UDP-N-acetyl-D-glucosamine in the cytosol. UDP-N-acetylglucosamine diphosphorylase (EC 2.7.7.23), encoded by WP_047887490.1.
- Phosphoenolpyruvate + UDP-N-acetyl-D-glucosamine -> Phosphate + UDP-N-acetyl-3-O-(1-carboxyvinyl)-D-glucosamine in the cytosol. UDP-N-acetylglucosamine 1-carboxyvinyltransferase (EC 2.5.1.7), encoded by WP_047886979.1.
- H+ + NADPH + UDP-N-acetyl-3-O-(1-carboxyvinyl)-D-glucosamine -> NADP+ + UDP-N-acetylmuramate in the cytosol. UDP-N-acetylenolpyruvoylglucosamine reductase (EC 1.3.1.98), encoded by WP_047887536.1.
- L-Alanine + ATP + UDP-N-acetylmuramate -> ADP + H+ + Phosphate + UDP-N-acetylmuramoyl-L-alanine in the cytosol. UDP-N-acetylmuramoyl-L-alanine synthetase (EC 6.3.2.8), encoded by WP_047886954.1.
- ATP + D-Glutamate + UDP-N-acetylmuramoyl-L-alanine -> ADP + H+ + Phosphate + UDP-N-acetylmuramoyl-L-alanyl-D-glutamate in the cytosol. UDP-N-acetylmuramoyl-L-alanyl-D-glutamate synthetase (EC 6.3.2.9), encoded by WP_047886957.1.
- Meso-2,6-Diaminoheptanedioate + ATP + UDP-N-acetylmuramoyl-L-alanyl-D-glutamate -> ADP + H+ + Phosphate + UDP-N-acetylmuramoyl-L-alanyl-D-gamma-glutamyl-meso-2,6-diaminopimelate in the cytosol. UDP-N-acetylmuramoyl-L-alanyl-D-glutamyl-meso-2,6-diaminopimelate synthetase (EC 6.3.2.13), encoded by WP_047886960.1 or WP_053061865.1.
- DTTP + D-Glucose 1-phosphate + H+ -> DTDPglucose + Diphosphate in the cytosol. Glucose-1-phosphate thymidylyltransferase (EC 2.7.7.24), encoded by WP_047883805.1 or WP_047883808.1.
- DTDPglucose -> DTDP-4-dehydro-6-deoxy-D-glucose + H2O in the cytosol. DTDPglucose 4,6-dehydratase (EC 4.2.1.46), encoded by WP_047883982.1 or WP_047885006.1.
- DTDP-4-dehydro-6-deoxy-D-glucose -> DTDP-4-dehydro-6-deoxy-L-mannose in the cytosol. DTDP-4-dehydrorhamnose 3,5-epimerase (EC 5.1.3.13), encoded by WP_047883806.1.
- DTDP-4-dehydro-6-deoxy-L-mannose + H+ + NADPH -> DTDP-L-rhamnose + NADP+ in the cytosol. DTDP-4-dehydrorhamnose reductase (EC 1.1.1.133), encoded by WP_047883807.1.
- D-Glucose 1-phosphate + H+ + UTP -> Diphosphate + UDPglucose in the cytosol. UTP-glucose-1-phosphate uridylyltransferase (irreversible) (EC 2.7.7.9), encoded by WP_047887554.1.
- H2O + 2 NAD+ + UDPglucose -> 3 H+ + 2 NADH + UDP-D-glucuronate in the cytosol. UDPglucose 6-dehydrogenase (EC 1.1.1.22), encoded by WP_047883773.1.
- D-Fructose 6-phosphate + L-Glutamine -> D-Glucosamine 6-phosphate + L-Glutamate in the cytosol. Glutamine-fructose-6-phosphate transaminase (EC 2.6.1.16), encoded by WP_047887488.1.
- D-Glucosamine 1-phosphate <-> D-Glucosamine 6-phosphate in the cytosol. Phosphoglucosamine mutase (EC 5.4.2.10), encoded by WP_047883778.1 or WP_047886499.1.
- D-Glutamate <-> L-Glutamate in the cytosol. Glutamate racemase (EC 5.1.1.3), encoded by WP_047887113.1.
- GDP + H+ + D-Mannose 1-phosphate -> GDP-D-mannose + Phosphate in the cytosol. Mannose-1-phosphate guanylyltransferase (GDP) (EC 2.7.7.22), encoded by WP_053061738.1.
- GDP-D-mannose + H2O -> GDP + H+ + D-Mannose in the cytosol. GDP-mannose mannosyl hydrolase, no gene assigned.
- H2O + 1D-myo-Inositol 1-phosphate -> Myo-Inositol + Phosphate in the cytosol. Myo-inositol 1-phosphatase (EC 3.1.3.25), encoded by WP_047886591.1.
- H2O + 0.02 Phosphatidylglycerol (Ecoli) -> H+ + 0.36 Hexadecanoate (n-C16:0) + 0.07 Hexadecenoate (n-C16:1) + 0.5 Octadecenoate (n-C18:1) + 0.02 Tetradecanoate (n-C14:0) + 0.05 Tetradecenoate (n-C14:1) + 0.02 Acyl-glycerophosphoglycerol (E.coli) in the cytosol. Phospholipase A (phosphatidylglycerol), no gene assigned.
- H2O + 0.02 Acyl-glycerophosphoglycerol (E.coli) -> Glycerophosphoglycerol + H+ + 0.36 Hexadecanoate (n-C16:0) + 0.07 Hexadecenoate (n-C16:1) + 0.5 Octadecenoate (n-C18:1) + 0.02 Tetradecanoate (n-C14:0) + 0.05 Tetradecenoate (n-C14:1) in the cytosol. Lysophospholipase L (acyl-glycerophosphoglycerol), encoded by WP_047887283.1.
- H2O + 0.02 Phosphatidylethanolamine (ecoli) -> H+ + 0.36 Hexadecanoate (n-C16:0) + 0.07 Hexadecenoate (n-C16:1) + 0.5 Octadecenoate (n-C18:1) + 0.02 Tetradecanoate (n-C14:0) + 0.05 Tetradecenoate (n-C14:1) + 0.02 Acyl-glycerophosphoethanolamine (E.coli) in the cytosol. Phosphlipase A (phosphatidylethanolamine), no gene assigned.
- H2O + 0.02 Acyl-glycerophosphoethanolamine (E.coli) -> Sn-Glycero-3-phosphoethanolamine + H+ + 0.36 Hexadecanoate (n-C16:0) + 0.07 Hexadecenoate (n-C16:1) + 0.5 Octadecenoate (n-C18:1) + 0.02 Tetradecanoate (n-C14:0) + 0.05 Tetradecenoate (n-C14:1) in the cytosol. Lysophospholipase L (acyl-glycerophosphoethanolamine), encoded by WP_047887283.1.
- H2O + Undecaprenyl diphosphate -> H+ + Phosphate + Undecaprenyl phosphate in the cytosol. Undecaprenyl-diphosphatase, encoded by WP_047883717.1 or WP_047885382.1.
- H2O + Undecaprenyl diphosphate -> H+ + Phosphate + Undecaprenyl phosphate in the extracellular space. Undecaprenyl-diphosphatase (periplasm), encoded by WP_047883717.1.

Genes: WP_047883171.1, WP_047886715.1, WP_047883399.1, WP_047885790.1, WP_047885903.1, WP_047883401.1, WP_047883770.1, WP_047885049.1, WP_047885535.1, WP_047887573.1, WP_047885749.1, WP_047887605.1, WP_047886584.1, WP_047887354.1, WP_047885933.1, WP_047883241.1, WP_047883753.1, WP_047885018.1, WP_053061816.1, WP_084712536.1, WP_047887490.1, WP_047883805.1, WP_047883808.1, WP_047887554.1, WP_047887488.1, WP_047887113.1, WP_047887283.1, WP_053061738.1, WP_047886591.1, WP_047886958.1, WP_047883778.1, WP_047886499.1, WP_047883806.1, WP_047883807.1, WP_047883982.1, WP_047885006.1, WP_047886960.1, WP_053061865.1, WP_047886979.1, WP_047886955.1, WP_047886957.1, WP_047886954.1, WP_047887536.1, WP_047883717.1, WP_047885382.1, WP_047883773.1, WP_047886959.1